Organism: Brucella neotomae 5K33. Proteins placed by automatic annotation (unreviewed entries).

Sub-pathway: menaquinol from 1,4-dihydroxy-2-naphthoate
Step 2 of 2: demethylmenaquinone methyltransferase (EC 2.1.1.163); 2-methoxy-6-polyprenyl-1,4-benzoquinol methylase (EC 2.1.1.201). Genes: ubiE (BANG_01923, A0A7U8K5A1)
  a 2-demethylmenaquinol + S-adenosyl-L-methionine = a menaquinol + S-adenosyl-L-homocysteine + H(+) [RHEA:42640]
  a 2-methoxy-6-(all-trans-polyprenyl)benzene-1,4-diol + S-adenosyl-L-methionine = a 5-methoxy-2-methyl-3-(all-trans-polyprenyl)benzene-1,4-diol + S-adenosyl-L-homocysteine + H(+) [RHEA:28286]

Pathway: menaquinone biosynthesis (quinol/quinone metabolism) in Brucella neotomae 5K33.
